EMBL GEMs Demequina lutea NBRC 106155: Reactions with no subsystem
Organism: Demequina lutea NBRC 106155
11 reactions and 7 genes.

reaction | equation | compartment | EC | gene rule | PMID
ASR2: Arsenate reductase (thioredoxin) | Arsenate + Reduced thioredoxin => Arsenite + H2O + Oxidized thioredoxin | cytosol | 1.20.4.4 | WP_062074517.1 | -
FLDO: NAD(P)H-flavin oxidoreductase | Reduced FMN + NADP+ => FMN + H+ + NADPH | cytosol | 1.5.1.39 | WP_062075266.1 | -
KARA1i: Acetohydroxy acid isomeroreductase | (S)-2-Acetolactate + H+ + NADPH => (R)-2,3-Dihydroxy-3-methylbutanoate + NADP+ | cytosol | 1.1.1.86 | WP_062075839.1 | -
KAT4: 3-ketoacyl-CoA thiolase | 3-Oxodecanoyl-CoA + CoA => Acetyl-CoA + Octanoyl-CoA (n-C8:0CoA) | cytosol | 2.3.1.9 | - | -
POR_2: Pyruvate synthase | CoA + Pyruvate + Ferredoxin (oxidized form 4:2) <=> Acetyl-CoA + CO2 + H+ + Ferredoxin (reduced form 4:2) | cytosol | - | WP_062075976.1 | -
FRNDPR2r_1: Ferredoxin : nadp reductase | H+ + NADH + 2 NADP+ + Ferredoxin (reduced form 4:2) => NAD+ + 2 NADPH + Ferredoxin (oxidized form 4:2) | cytosol | - | WP_062075975.1 | -
KAT5: 3-ketoacyl-CoA thiolase | 3-Oxododecanoyl-CoA + CoA => Acetyl-CoA + Decanoyl-CoA (n-C10:0CoA) | cytosol | 2.3.1.9 | - | -
PGM_1: Phosphoglycerate mutase | 3-Phospho-D-glycerate <=> D-Glycerate 2-phosphate | cytosol | 5.4.2.12 | WP_062075935.1 | -
PPGKr | D-Glucose 6-phosphate + H2O => D-Glucose + Phosphate | cytosol | 3.1.3.9 | WP_062074980.1 | -
SCYSSL_1: SCYSSL | 2 Reduced glutathione + S-Sulfo-L-cysteine <=> L-Cysteine + Oxidized glutathione + H+ + Sulfite | cytosol | - | - | -
Growth: Biomass reaction | 0.000215957 10-Formyltetrahydrofolate + 0.497466 L-Alanine + 0.000215957 S-Adenosyl-L-methionine + 0.286451 L-Arginine + 0.233442 L-Asparagine + 0.233442 L-Aspartate + 52.4155 ATP + 0.00504062 Calcium + 0.00504062 Chloride + 0.000557809 CoA + 9.68419e-05 Co2+ + 0.129292 CTP + 0.000686609 Cu2+ + 0.0886878 L-Cysteine + 0.0253397 DATP + 0.0261638 DCTP + 0.0261638 DGTP + 0.0253397 DTTP + 0.000215957 FAD + 0.00650293 Fe2+ + 0.00756142 Fe3+ + 0.254849 L-Glutamine + 0.254849 L-Glutamate + 0.59329 Glycine + 0.208303 GTP + 47.0666 H2O + 0.0917461 L-Histidine + 0.281354 L-Isoleucine + 0.189029 Potassium + 0.436303 L-Leucine + 0.332324 L-Lysine + 0.148832 L-Methionine + 0.00840103 Magnesium + 0.000215957 5,10-Methylenetetrahydrofolate + 0.000669178 Mn2+ + 9.68419e-05 Menaquinol 8 + 0.00177318 NAD+ + 0.000432883 NADP+ + 0.179414 L-Phenylalanine + 0.214074 L-Proline + 0.000215957 Pyridoxal 5'-phosphate + 0.000215957 Riboflavin + 0.208977 L-Serine + 0.004201 Sulfate + 0.000215957 5,6,7,8-Tetrahydrofolate + 0.000215957 Thiamine diphosphate + 0.245675 L-Threonine + 0.0550478 L-Tryptophan + 0.133541 L-Tyrosine + 0.0968419 Undecaprenyl-diphospho-N-acetylmuramoyl-(N-acetylglucosamine)-L-ala-D-glu-meso-2,6-diaminopimeloyl-D-ala-D-ala + 0.139553 UTP + 0.409798 L-Valine + 0.000330231 Zinc => 52.2462 ADP + 52.2462 H+ + 52.242 Phosphate + 0.749462 Diphosphate | cytosol | - | - | -